# Pyrimidine metabolism - Acinetobacter suaedae
KEGG pathway asue00240
Organism: Acinetobacter suaedae (Prokaryotes > Bacteria > other Gammaproteobacteria > Acinetobacter)
Genes are placed on KEGG's reference pathway by orthology. The organism may not use every step.
Only part of this genome's gene assignments is listed here.
Class: Metabolism > Nucleotide metabolism

Reactions
- L-Glutamine => Carbamoyl phosphate. 2 ATP + L-Glutamine + HCO3- + H2O <=> 2 ADP + Orthophosphate + L-Glutamate + Carbamoyl phosphate (R00575, EC 6.3.5.5). Catalysed by carbamoyl-phosphate synthase large subunit: carB (F2A31_04160); carbamoyl-phosphate synthase small subunit: carA (F2A31_04165).
- N-Carbamoyl-L-aspartate <=> (S)-Dihydroorotate. (S)-Dihydroorotate + H2O <=> N-Carbamoyl-L-aspartate (R01993, EC 3.5.2.3). Catalysed by dihydroorotase: F2A31_06000.
- Orotate + 5-Phospho-alpha-D-ribose 1-diphosphate <=> Orotidine 5'-phosphate. Orotidine 5'-phosphate + Diphosphate <=> Orotate + 5-Phospho-alpha-D-ribose 1-diphosphate (R01870, EC 2.4.2.10). Catalysed by orotate phosphoribosyltransferase: pyrE (F2A31_00600).
- Orotidine 5'-phosphate => UMP. Orotidine 5'-phosphate <=> UMP + CO2 (R00965, EC 4.1.1.23). Catalysed by orotidine-5'-phosphate decarboxylase: pyrF (F2A31_07215).
- UMP <=> UDP. ATP + UMP <=> ADP + UDP (R00158, EC 2.7.4.22). Catalysed by uridylate kinase: pyrH (F2A31_08475).
- Uracil => UMP. UMP + Diphosphate <=> Uracil + 5-Phospho-alpha-D-ribose 1-diphosphate (R00966, EC 2.4.2.9). Catalysed by uracil phosphoribosyltransferase: F2A31_12020.
- UMP => Uridine. UMP + H2O <=> Uridine + Orthophosphate (R00963, EC 3.1.3.5). Catalysed by 5'/3'-nucleotidase: surE (F2A31_05695).
- dUMP => Deoxyuridine. dUMP + H2O <=> Deoxyuridine + Orthophosphate (R02102, EC 3.1.3.5). Catalysed by 5'/3'-nucleotidase: surE.
- dTMP => Thymidine. dTMP + H2O <=> Thymidine + Orthophosphate (R01569, EC 3.1.3.5). Catalysed by 5'/3'-nucleotidase: surE.
- dTTP => dTMP. dTTP + H2O <=> dTMP + Diphosphate (R11323, EC 3.6.1.9). Catalysed by nucleoside triphosphate diphosphatase: mazG (F2A31_12710).
- UTP => UMP. UTP + H2O <=> UMP + Diphosphate (R00662, EC 3.6.1.9). Catalysed by nucleoside triphosphate diphosphatase: mazG.
- CTP => CMP. CTP + H2O <=> CMP + Diphosphate (R00515, EC 3.6.1.9). Catalysed by nucleoside triphosphate diphosphatase: mazG.
- CMP => Cytidine. CMP + H2O <=> Cytidine + Orthophosphate (R00511, EC 3.1.3.5). Catalysed by 5'/3'-nucleotidase: surE.
- CMP <=> CDP. ATP + CMP <=> ADP + CDP (R00512, EC 2.7.4.25). Catalysed by CMP/dCMP kinase: F2A31_07195.
- dCMP => Deoxycytidine. dCMP + H2O <=> Deoxycytidine + Orthophosphate (R01664, EC 3.1.3.5). Catalysed by 5'/3'-nucleotidase: surE.
- dCMP <=> dCDP. ATP + dCMP <=> ADP + dCDP (R01665, EC 2.7.4.25). Catalysed by CMP/dCMP kinase: F2A31_07195.
- 3'-UMP => Uridine. 3'-UMP + H2O <=> Uridine + Orthophosphate (R01877, EC 3.1.3.6). Catalysed by 5'/3'-nucleotidase: surE.
- 3'-CMP => Cytidine. 3'-CMP + H2O <=> Cytidine + Orthophosphate (R02370, EC 3.1.3.6). Catalysed by 5'/3'-nucleotidase: surE.
